HSPB8: predicted functional interactions
Reactome functional interaction network. Organism: Homo sapiens.

HSPB8 has a predicted functional interaction (classifier score) with BAG3 (0.94).